Organism: Nothoprocta ornata. Proteins placed by automatic annotation (unreviewed entries).

Sub-pathway: kynurenate from L-kynurenine
Step 1 of 2: kynurenine--oxoglutarate transaminase (EC 2.6.1.7); cysteine-S-conjugate beta-lyase (EC 4.4.1.13); kynurenine--glyoxylate transaminase (EC 2.6.1.63). Genes: Kyat3 (NOTORN_R10592, A0A7K7AG04)
  L-kynurenine + 2-oxoglutarate = kynurenate + L-glutamate + H2O [RHEA:65560]
  an S-substituted L-cysteine + H2O = a thiol + pyruvate + NH4(+) [RHEA:18121]
  L-kynurenine + glyoxylate = kynurenate + glycine + H2O [RHEA:65896]
  3-hydroxy-L-kynurenine + glyoxylate = xanthurenate + glycine + H2O [RHEA:65900]

Pathway: L-kynurenine degradation (amino-acid degradation) in Nothoprocta ornata.
